Organism: Calamus simplicifolius
Source: MapMan bin assignment (PLAZA 5.0)

Ribulose-1,5-bisphosphat carboxylase/oxygenase (RuBisCo) activity (27):
CALSI_Maker00000617, CALSI_Maker00003619, CALSI_Maker00006235, CALSI_Maker00006239, CALSI_Maker00006248, CALSI_Maker00010180, CALSI_Maker00012929, CALSI_Maker00014090, CALSI_Maker00014152, CALSI_Maker00017638, CALSI_Maker00018142, CALSI_Maker00018970, CALSI_Maker00019428, CALSI_Maker00023747, CALSI_Maker00026144, CALSI_Maker00028285, CALSI_Maker00030108, CALSI_Maker00031415, CALSI_Maker00033376, CALSI_Maker00034793, CALSI_Maker00038649, CALSI_Maker00040283, CALSI_Maker00040565, CALSI_Maker00042992, CALSI_Maker00045160,
CALSI_Maker00049625, CALSI_Maker00050573

Phosphopentose epimerase (3):
CALSI_Maker00047200, CALSI_Maker00009862, CALSI_Maker00037209

Phosphoribulokinase (2):
CALSI_Maker00038311, CALSI_Maker00034802

NADPH-dependent malate dehydrogenase (3):
CALSI_Maker00037604, CALSI_Maker00020357, CALSI_Maker00001164

Glyceraldehyde 3-phosphate dehydrogenase (2):
CALSI_Maker00024777 CALSI_Maker00046506

Fructose 1,6-bisphosphate aldolase (5):
CALSI_Maker00045865, CALSI_Maker00037000, CALSI_Maker00023572, CALSI_Maker00034203, CALSI_Maker00033388

Transketolase (3):
CALSI_Maker00023193, CALSI_Maker00035350, CALSI_Maker00039038

Ribose 5-phosphate isomerase (1):
CALSI_Maker00010387

MapMan bin: Photosynthesis > calvin cycle
Identifier: 1.2
Parent bin: Photosynthesis
Child terms with annotated genes: Photosynthesis > calvin cycle > ribulose-1,5-bisphosphat carboxylase/oxygenase (RuBisCo) activity (27); Photosynthesis > calvin cycle > phosphopentose epimerase (3); Photosynthesis > calvin cycle > phosphoribulokinase (2); Photosynthesis > calvin cycle > NADPH-dependent malate dehydrogenase (3); Photosynthesis > calvin cycle > glyceraldehyde 3-phosphate dehydrogenase (2); Photosynthesis > calvin cycle > fructose 1,6-bisphosphate aldolase (5); Photosynthesis > calvin cycle > transketolase (3); Photosynthesis > calvin cycle > ribose 5-phosphate isomerase (1)
